Glutathione biosynthesis in Caulobacter mirabilis

Class: Sulfur metabolism. Proteins placed by automatic annotation (unreviewed entries).

Sub-pathway: glutathione from L-cysteine and L-glutamate
Step 2 of 2: glutathione synthase (EC 6.3.2.3). Genes: gshB (CSW64_21155, A0A2D2B3B3)
  gamma-L-glutamyl-L-cysteine + glycine + ATP = glutathione + ADP + phosphate + H(+) [RHEA:13557]
